Purine nucleoside salvage in Vibrio quintilis

Class: Purine metabolism. Proteins placed by automatic annotation (unreviewed entries).

Member: purine-nucleoside phosphorylase (EC 2.4.2.1). Genes: mtnP (VQ7734_04896, A0A1M7Z2C7)
  a purine D-ribonucleoside + phosphate = a purine nucleobase + alpha-D-ribose 1-phosphate [RHEA:19805]
